Pathway: Folate biosynthesis - Uruburuella suis
KEGG pathway usu00790
Organism: Uruburuella suis (Prokaryotes > Bacteria > Betaproteobacteria > Uruburuella)
Derived from the reference map by orthology, which does not show that the pathway is active here.
Class: Metabolism > Metabolism of cofactors and vitamins

[Tetrahydrofolate biosynthesis, GTP => THF (module M00126, complete in this genome)]
1) GTP => Formamidopyrimidine nucleoside triphosphate. GTP + H2O <=> Formamidopyrimidine nucleoside triphosphate (R00428, EC 3.5.4.16). Catalysed by GTP cyclohydrolase IB: folE2 (LVJ78_02585).
2) Formamidopyrimidine nucleoside triphosphate => 2,5-Diaminopyrimidine nucleoside triphosphate. Formamidopyrimidine nucleoside triphosphate + H2O <=> 2,5-Diaminopyrimidine nucleoside triphosphate + Formate (R05046, EC 3.5.4.16). Catalysed by GTP cyclohydrolase IB: folE2.
3) 2,5-Diaminopyrimidine nucleoside triphosphate <=> 2,5-Diamino-6-(5'-triphosphoryl-3',4'-trihydroxy-2'-oxopentyl)-amino-4-oxopyrimidine (R05048, EC 3.5.4.16). Catalysed by GTP cyclohydrolase IB: folE2.
4) 2,5-Diamino-6-(5'-triphosphoryl-3',4'-trihydroxy-2'-oxopentyl)-amino-4-oxopyrimidine => 7,8-Dihydroneopterin 3'-triphosphate. 7,8-Dihydroneopterin 3'-triphosphate + H2O <=> 2,5-Diamino-6-(5'-triphosphoryl-3',4'-trihydroxy-2'-oxopentyl)-amino-4-oxopyrimidine (R04639, EC 3.5.4.16). Catalysed by GTP cyclohydrolase IB: folE2.
5) 7,8-Dihydroneopterin 3'-triphosphate => Dihydroneopterin phosphate. 7,8-Dihydroneopterin 3'-triphosphate + H2O <=> Dihydroneopterin phosphate + Diphosphate (R04638, EC 3.6.1.67). Catalysed by dihydroneopterin triphosphate diphosphatase: nudB (LVJ78_05770).
6) Dihydroneopterin phosphate => 7,8-Dihydroneopterin. Reaction R04621. No gene is listed for this step.
7) 7,8-Dihydroneopterin => 6-(Hydroxymethyl)-7,8-dihydropterin. 7,8-Dihydroneopterin <=> Glycolaldehyde + 6-(Hydroxymethyl)-7,8-dihydropterin (R03504, EC 4.1.2.25). Catalysed by 7,8-dihydroneopterin aldolase/epimerase/oxygenase: folB (LVJ78_05720).
8) 6-(Hydroxymethyl)-7,8-dihydropterin => 6-Hydroxymethyl-7,8-dihydropterin diphosphate. ATP + 6-(Hydroxymethyl)-7,8-dihydropterin <=> AMP + 6-Hydroxymethyl-7,8-dihydropterin diphosphate (R03503, EC 2.7.6.3). Catalysed by 2-amino-4-hydroxy-6-hydroxymethyldihydropteridine diphosphokinase: folK (LVJ78_06065).
9) From the product of step 7: 6-(Hydroxymethyl)-7,8-dihydropterin => Dihydropteroate. 6-(Hydroxymethyl)-7,8-dihydropterin + 4-Aminobenzoate <=> Dihydropteroate + H2O (R03066, EC 2.5.1.15). Catalysed by dihydropteroate synthase: folP (LVJ78_08210).
10) From the product of step 8: 6-Hydroxymethyl-7,8-dihydropterin diphosphate => Dihydropteroate. 6-Hydroxymethyl-7,8-dihydropterin diphosphate + 4-Aminobenzoate <=> Diphosphate + Dihydropteroate (R03067, EC 2.5.1.15). Catalysed by dihydropteroate synthase: folP.
11) Dihydropteroate => Dihydrofolate. ATP + Dihydropteroate + L-Glutamate <=> ADP + Orthophosphate + Dihydrofolate (R02237, EC 6.3.2.12, 6.3.2.17). Catalysed by dihydrofolate synthase / folylpolyglutamate synthase: folC (LVJ78_07045).
12) Dihydrofolate <=> Tetrahydrofolate. Tetrahydrofolate + NAD+ <=> Dihydrofolate + NADH + H+ (R00936, EC 1.5.1.3). Catalysed by dihydrofolate reductase: LVJ78_03430. Alternatively: Tetrahydrofolate + NADP+ <=> Dihydrofolate + NADPH + H+ (R00939, EC 1.5.1.3). Catalysed by dihydrofolate reductase: LVJ78_03430.

[PreQ1 biosynthesis, GTP => 7-Aminomethyl-7-deazaguanine (module M00988, complete in this genome)]
1) GTP => Formamidopyrimidine nucleoside triphosphate. Reaction R00428 (folE2), as in step 1 of module M00126.
2) Formamidopyrimidine nucleoside triphosphate => 2,5-Diaminopyrimidine nucleoside triphosphate. Reaction R05046 (folE2), as in step 2 of module M00126.
3) 2,5-Diaminopyrimidine nucleoside triphosphate => 2,5-Diamino-6-(5'-triphosphoryl-3',4'-trihydroxy-2'-oxopentyl)-amino-4-oxopyrimidine. Reaction R05048 (folE2), as in step 3 of module M00126.
4) 2,5-Diamino-6-(5'-triphosphoryl-3',4'-trihydroxy-2'-oxopentyl)-amino-4-oxopyrimidine => 7,8-Dihydroneopterin 3'-triphosphate. Reaction R04639 (folE2), as in step 4 of module M00126.
5) 7,8-Dihydroneopterin 3'-triphosphate => 6-Carboxy-5,6,7,8-tetrahydropterin. 7,8-Dihydroneopterin 3'-triphosphate + H2O <=> 6-Carboxy-5,6,7,8-tetrahydropterin + Acetaldehyde + Triphosphate (R09959, EC 4.1.2.50). Catalysed by 6-pyruvoyltetrahydropterin/6-carboxytetrahydropterin synthase: queD (LVJ78_09930).
6) 6-Carboxy-5,6,7,8-tetrahydropterin => 7-Carboxy-7-carbaguanine. 6-Carboxy-5,6,7,8-tetrahydropterin <=> 7-Carboxy-7-carbaguanine + Ammonia (R10002, EC 4.3.99.3). Catalysed by 7-carboxy-7-deazaguanine synthase: LVJ78_09925.
7) 7-Carboxy-7-carbaguanine => 7-Cyano-7-carbaguanine. 2 ATP + Ammonia + 7-Carboxy-7-carbaguanine <=> 2 AMP + 2 Diphosphate + 7-Cyano-7-carbaguanine (R09978, EC 6.3.4.20). Catalysed by 7-cyano-7-deazaguanine synthase: queC (LVJ78_09940).
8) 7-Cyano-7-carbaguanine => 7-Aminomethyl-7-carbaguanine. 7-Aminomethyl-7-carbaguanine + 2 NADP+ <=> 7-Cyano-7-carbaguanine + 2 NADPH + 2 H+ (R07605, EC 1.7.1.13). Catalysed by 7-cyano-7-deazaguanine reductase: queF (LVJ78_01925).

[Molybdenum cofactor biosynthesis, GTP => molybdenum cofactor (module M00880, complete in this genome)]
1) GTP => (8S)-3',8-Cyclo-7,8-dihydroguanosine 5'-triphosphate. GTP + S-Adenosyl-L-methionine + Reduced acceptor <=> (8S)-3',8-Cyclo-7,8-dihydroguanosine 5'-triphosphate + 5'-Deoxyadenosine + L-Methionine + Acceptor (R09394, EC 4.1.99.22). Catalysed by GTP 3',8-cyclase: moaA (LVJ78_00790).
2) (8S)-3',8-Cyclo-7,8-dihydroguanosine 5'-triphosphate => Precursor Z. (8S)-3',8-Cyclo-7,8-dihydroguanosine 5'-triphosphate + H2O <=> Precursor Z + Diphosphate (R11372, EC 4.6.1.17). Catalysed by cyclic pyranopterin monophosphate synthase: moaC (LVJ78_01680).
3) Precursor Z => Molybdopterin. Precursor Z + 2 Thiocarboxy-[sulfur-carrier protein] <=> Molybdopterin + 2 Sulfur-carrier protein (R09395, EC 2.8.1.12). Catalysed by molybdopterin synthase catalytic subunit: LVJ78_05235.
4) Molybdopterin => Adenylated molybdopterin. ATP + Molybdopterin <=> Diphosphate + Adenylated molybdopterin (R09726, EC 2.7.7.75). Catalysed by molybdopterin adenylyltransferase: mog (LVJ78_06855).
5) Adenylated molybdopterin => Molybdoenzyme molybdenum cofactor. Adenylated molybdopterin + Molybdate <=> Molybdoenzyme molybdenum cofactor + AMP + H2O (R09735, EC 2.10.1.1). Catalysed by molybdopterin molybdotransferase: LVJ78_05245.

[Further reactions]
  GTP => 2,5-Diamino-6-(5-phospho-D-ribosylamino)pyrimidin-4(3H)-one. GTP + 4 H2O <=> Formate + 2,5-Diamino-6-(5-phospho-D-ribosylamino)pyrimidin-4(3H)-one + 2 Orthophosphate (R00425, EC 3.5.4.25). Catalysed by GTP cyclohydrolase II: ribA (LVJ78_04545); 3,4-dihydroxy 2-butanone 4-phosphate synthase / GTP cyclohydrolase II: ribB (LVJ78_07715).
  7,8-Dihydroneopterin 3'-triphosphate => 6-Pyruvoyltetrahydropterin. 7,8-Dihydroneopterin 3'-triphosphate <=> 6-Pyruvoyltetrahydropterin + Triphosphate (R04286, EC 4.2.3.12). Catalysed by 6-pyruvoyltetrahydropterin/6-carboxytetrahydropterin synthase: queD.
  7,8-Dihydroneopterin => 7,8-Dihydroxanthopterin. 7,8-Dihydroneopterin + Oxygen <=> 7,8-Dihydroxanthopterin + Formate + Glycolaldehyde (R11037, EC 1.13.11.81). Catalysed by 7,8-dihydroneopterin aldolase/epimerase/oxygenase: folB.
  7,8-Dihydroneopterin <=> 7,8-Dihydromonapterin (R11073, EC 5.1.99.8). Catalysed by 7,8-dihydroneopterin aldolase/epimerase/oxygenase: folB.
  Dihydrofolate <=> Folate. Dihydrofolate + NAD+ <=> Folate + NADH + H+ (R02235, EC 1.5.1.3). Catalysed by dihydrofolate reductase: LVJ78_03430.
  Folate => Tetrahydrofolate. Tetrahydrofolate + 2 NAD+ <=> Folate + 2 NADH + 2 H+ (R00937, EC 1.5.1.3). Catalysed by dihydrofolate reductase: LVJ78_03430.
  Tetrahydrofolate <=> THF-L-glutamate. ATP + Tetrahydrofolate + L-Glutamate <=> ADP + Orthophosphate + THF-L-glutamate (R00942, EC 6.3.2.17). Catalysed by dihydrofolate synthase / folylpolyglutamate synthase: folC.
  Folate => Tetrahydrofolate. Tetrahydrofolate + 2 NADP+ <=> Folate + 2 NADPH + 2 H+ (R00940, EC 1.5.1.3). Catalysed by dihydrofolate reductase: LVJ78_03430.
  Dihydrofolate <=> Folate. Dihydrofolate + NADP+ <=> Folate + NADPH + H+ (R02236, EC 1.5.1.3). Catalysed by dihydrofolate reductase: LVJ78_03430.
  7,8-Dihydrobiopterin => Tetrahydrobiopterin. Tetrahydrobiopterin + NADP+ <=> 7,8-Dihydrobiopterin + NADPH + H+ (R11765, EC 1.5.1.3). Catalysed by dihydrofolate reductase: LVJ78_03430.
  Molybdoenzyme molybdenum cofactor => Guanylyl molybdenum cofactor. Molybdoenzyme molybdenum cofactor + GTP <=> Guanylyl molybdenum cofactor + Diphosphate (R11581, EC 2.7.7.77). Catalysed by molybdenum cofactor guanylyltransferase: mobA (LVJ78_05240).
  Chorismate => 4-Amino-4-deoxychorismate. Chorismate + L-Glutamine <=> 4-Amino-4-deoxychorismate + L-Glutamate (R01716, EC 2.6.1.85). Catalysed by para-aminobenzoate synthetase / 4-amino-4-deoxychorismate lyase: LVJ78_02745.
  4-Amino-4-deoxychorismate => 4-Aminobenzoate. 4-Amino-4-deoxychorismate <=> 4-Aminobenzoate + Pyruvate (R05553, EC 4.1.3.38). Catalysed by para-aminobenzoate synthetase / 4-amino-4-deoxychorismate lyase: LVJ78_02745.
  THF-polyglutamate <=> THF-polyglutamate. ATP + THF-polyglutamate(n) + L-Glutamate <=> ADP + Orthophosphate + THF-polyglutamate(n+1) (R04241, EC 6.3.2.17). Catalysed by dihydrofolate synthase / folylpolyglutamate synthase: folC.

[Modules complete in this genome]
  Tetrahydrofolate biosynthesis, GTP => THF (M00126)
  Molybdenum cofactor biosynthesis, GTP => molybdenum cofactor (M00880)
  PreQ1 biosynthesis, GTP => 7-Aminomethyl-7-deazaguanine (M00988)
